Clusters of the STRING functional association network
Organism: Nicotiana tabacum

Intron splicing facilitator CRS1/CFM2/CFM3, and Domain of unknown function DUF4408: LOC107776135, LOC107785531, LOC107788869, LOC107802471, LOC107825110
Chloroplast mRNA modification, and Cytidine to uridine editing: LOC107759601, LOC107774603, LOC107778982, LOC107792096, LOC107794828, LOC107797091, LOC107800467, LOC107805916, LOC107809746, LOC107818361, LOC107824849, LOC107829053
Mixed, incl. Chloroplast mRNA modification, and MORF/ORRM1/DAG-like: LOC107774603, LOC107778982, LOC107805916, LOC107809746, LOC107818361, LOC107824849, LOC107829053
Mixed, incl. Auxin polar transport: LOC107768654, LOC107779313, LOC107785143, LOC107798546, LOC107800612
Mixed, incl. Protein glutamine dumper, and Purine permease, plant: LOC107760566, LOC107762016, LOC107762154, LOC107762299, LOC107765910, LOC107766043, LOC107766489, LOC107767771, LOC107771789, LOC107774237, LOC107775282, LOC107775286, LOC107777031, LOC107777936, LOC107779918, LOC107780173, LOC107780803, LOC107782003, LOC107782267, LOC107782173, LOC107782493, LOC107782979, LOC107782978, LOC107785374, LOC107786703, LOC107792431, LOC107792706, LOC107793957, LOC107795742, LOC107796391, LOC107796806, LOC107797032, LOC107797344, LOC107798200, LOC107803730, LOC107804096, LOC107804577, LOC107805791, LOC107807438, LOC107809190, LOC107809330, LOC107811703, LOC107814308, LOC107814595, LOC107815455, LOC107815746, LOC107817866, LOC107817946, LOC107819097, LOC107822775, LOC107824725, LOC107824655, LOC107824869, LOC107825336, LOC107825501, LOC107825834, LOC107829509, LOC107830052, LOC107804157, EIG-J7
Mixed, incl. Protein glutamine dumper, and Purine permease, plant: LOC107760566, LOC107762016, LOC107762154, LOC107762299, LOC107765910, LOC107766043, LOC107766489, LOC107767771, LOC107771789, LOC107774237, LOC107775282, LOC107775286, LOC107777031, LOC107777936, LOC107779918, LOC107780803, LOC107782003, LOC107782173, LOC107782493, LOC107782979, LOC107782978, LOC107785374, LOC107786703, LOC107792431, LOC107793957, LOC107795742, LOC107796391, LOC107796806, LOC107797032, LOC107797344, LOC107798200, LOC107803730, LOC107804096, LOC107804577, LOC107805791, LOC107807438, LOC107809330, LOC107811703, LOC107814308, LOC107814595, LOC107815455, LOC107815746, LOC107817866, LOC107819097, LOC107822775, LOC107824655, LOC107824869, LOC107825336, LOC107825501, LOC107825834, LOC107829509, LOC107830052, LOC107804157, EIG-J7
Mixed, incl. Purine nucleobase transmembrane transport, and Protein glutamine dumper: LOC107760566, LOC107762016, LOC107762154, LOC107762299, LOC107765910, LOC107766043, LOC107766489, LOC107767771, LOC107771789, LOC107774237, LOC107775282, LOC107775286, LOC107777936, LOC107779918, LOC107780803, LOC107782003, LOC107782173, LOC107782493, LOC107782979, LOC107782978, LOC107786703, LOC107792431, LOC107793957, LOC107795742, LOC107796391, LOC107796806, LOC107797032, LOC107797344, LOC107798200, LOC107803730, LOC107804096, LOC107804577, LOC107805791, LOC107807438, LOC107809330, LOC107814308, LOC107814595, LOC107815455, LOC107815746, LOC107817866, LOC107819097, LOC107822775, LOC107824655, LOC107825336, LOC107825834, LOC107830052, EIG-J7
Mixed, incl. Protein glutamine dumper, and Purine nucleobase transmembrane transport: LOC107760566, LOC107762016, LOC107765910, LOC107766043, LOC107766489, LOC107767771, LOC107771789, LOC107774237, LOC107775282, LOC107775286, LOC107777936, LOC107779918, LOC107780803, LOC107782003, LOC107782493, LOC107782978, LOC107786703, LOC107793957, LOC107796391, LOC107796806, LOC107797032, LOC107797344, LOC107803730, LOC107804096, LOC107804577, LOC107805791, LOC107809330, LOC107814308, LOC107814595, LOC107815746, LOC107817866, LOC107819097, LOC107822775, LOC107824655, LOC107825336, LOC107825834, LOC107830052, EIG-J7
Mixed, incl. Protein glutamine dumper, and Purine nucleobase transmembrane transport: LOC107762016, LOC107765910, LOC107766043, LOC107766489, LOC107771789, LOC107774237, LOC107775282, LOC107775286, LOC107777936, LOC107779918, LOC107780803, LOC107782003, LOC107782978, LOC107786703, LOC107793957, LOC107796391, LOC107796806, LOC107797032, LOC107797344, LOC107804096, LOC107804577, LOC107805791, LOC107809330, LOC107814595, LOC107817866, LOC107819097, LOC107822775, LOC107825336, LOC107825834, LOC107830052, EIG-J7
Mixed, incl. Protein glutamine dumper, and GIGANTEA: LOC107762016, LOC107765910, LOC107766043, LOC107766489, LOC107774237, LOC107779918, LOC107780803, LOC107782003, LOC107786703, LOC107793957, LOC107796806, LOC107797032, LOC107797344, LOC107804096, LOC107804577, LOC107814595, LOC107817866, LOC107819097, LOC107822775, LOC107825336, LOC107825834
Mixed, incl. GIGANTEA, and Protein glutamine dumper: LOC107762016, LOC107765910, LOC107779918, LOC107782003, LOC107786703, LOC107793957, LOC107797032, LOC107797344, LOC107804096, LOC107804577, LOC107814595, LOC107817866, LOC107822775, LOC107825336, LOC107825834
Mixed, incl. GIGANTEA, and E3 ubiquitin-protein ligase SIS3: LOC107762016, LOC107765910, LOC107779918, LOC107793957, LOC107797344, LOC107804096, LOC107814595, LOC107822775, LOC107825336, LOC107825834
Mixed, incl. Protein glutamine dumper, and Protein of unknown function (DUF1685): LOC107797344, LOC107814595, LOC107822775, LOC107825336, LOC107825834
Mixed, incl. Glutamine secretion, and Petal formation-expressed: LOC107782003, LOC107786703, LOC107797032, LOC107804577, LOC107817866
Mixed, incl. Regulation of proton transport, and Protein glutamine dumper: LOC107766043, LOC107766489, LOC107774237, LOC107780803, LOC107796806, LOC107819097
Purine nucleobase transmembrane transport, and Protein glutamine dumper: LOC107771789, LOC107775282, LOC107775286, LOC107782978, LOC107805791, LOC107809330
Mixed, incl. PLAT/LH2 domain, and Protein glutamine dumper: LOC107760566, LOC107767771, LOC107782493, LOC107803730, LOC107814308, LOC107815746, LOC107824655
Mixed, incl. Protein of unknown function (DUF620), and Gibberellin regulated protein: LOC107762299, LOC107782173, LOC107782979, LOC107795742, LOC107815455
Mixed, incl. Patellin, and Protein glutamine dumper: LOC107777031, LOC107785374, LOC107824869, LOC107825501, LOC107804157
Mixed, incl. F-box only protein 31/39, and Petal formation-expressed: LOC107780173, LOC107782267, LOC107792706, LOC107809190, LOC107817946, LOC107824725
Mixed, incl. Protein of unknown function (DUF620), and Uncharacterized protein At4g22758-like: LOC107758913, LOC107764746, LOC107767228, LOC107769749, LOC107770403, LOC107773841, LOC107776132, LOC107777615, LOC107777937, LOC107779529, LOC107780467, LOC107782943, LOC107783735, LOC107783748, LOC107787550, LOC107788676, LOC107801370, LOC107802273, LOC107805926, LOC107808817, LOC107820805, LOC107823730, LOC107829257
Mixed, incl. Petal formation-expressed, and Uncharacterized protein At4g22758-like: LOC107764746, LOC107769749, LOC107773841, LOC107776132, LOC107777937, LOC107779529, LOC107782943, LOC107783735, LOC107783748, LOC107787550, LOC107788676, LOC107801370, LOC107802273, LOC107805926, LOC107808817, LOC107820805, LOC107823730, LOC107829257
Mixed, incl. Peptidoglycan binding, and Uncharacterized protein At4g22758-like: LOC107773841, LOC107777937, LOC107782943, LOC107783735, LOC107787550, LOC107788676, LOC107801370, LOC107802273, LOC107805926, LOC107808817, LOC107820805, LOC107823730, LOC107829257
Ribosome-binding factor A, and Coenzyme Q-binding protein COQ10, START domain: LOC107766361, LOC107782153, LOC107788492, LOC107791501, LOC107820383, LOC107826834
Mixed, incl. Peptidoglycan binding, and Petal formation-expressed: LOC107777937, LOC107782943, LOC107783735, LOC107805926, LOC107829257
Mixed, incl. Petal formation-expressed, and Protein of unknown function (DUF620): LOC107764746, LOC107769749, LOC107776132, LOC107779529, LOC107783748
Mixed, incl. Epidermal patterning factor proteins, and Protein of unknown function (DUF620): LOC107758913, LOC107767228, LOC107770403, LOC107777615, LOC107780467
Mostly uncharacterized, incl. Petal formation-expressed, and Protein of unknown function DUF1685: LOC107762950, LOC107762874, LOC107766943, LOC107767357, LOC107771417, LOC107773791, LOC107774270, LOC107777940, LOC107781353, LOC107782127, LOC107782555, LOC107783751, LOC107787864, LOC107791279, LOC107791626, LOC107791969, LOC107801180, LOC107804013, LOC107813154, LOC107814638, LOC107821223, LOC107830775
Mixed, incl. Protein of unknown function DUF1685, and EPIDERMAL PATTERNING FACTOR-like protein: LOC107762950, LOC107762874, LOC107766943, LOC107767357, LOC107771417, LOC107774270, LOC107777940, LOC107781353, LOC107782555, LOC107787864, LOC107791279, LOC107791626, LOC107801180, LOC107804013, LOC107813154, LOC107830775
Mixed, incl. Protein SHORT HYPOCOTYL IN WHITE LIGHT 1, and Petal formation-expressed: LOC107762950, LOC107777940, LOC107781353, LOC107787864, LOC107801180
Mixed, incl. Epidermal patterning factor proteins, and Protein of unknown function (DUF620): LOC107762874, LOC107771417, LOC107774270, LOC107782555, LOC107791626
Mixed, incl. Petal formation-expressed, and Fasciclin-like arabinogalactan protein, group A: LOC107773791, LOC107782127, LOC107783751, LOC107791969, LOC107814638, LOC107821223
Mixed, incl. Protein glutamine dumper, and Gibberellin regulated protein: LOC107761344, LOC107764695, LOC107767325, LOC107770669, LOC107772252, LOC107774527, LOC107775283, LOC107776852, LOC107777932, LOC107778254, LOC107778861, LOC107780172, LOC107782174, LOC107786059, LOC107786963, LOC107787078, LOC107787354, LOC107787476, LOC107788941, LOC107790809, LOC107798881, LOC107801591, LOC107801590, LOC107805630, LOC107806616, LOC107810379, LOC107812130, LOC107813029, LOC107813585, LOC107816773, LOC107831572, LOC107831368, LOC107804473
Mixed, incl. Gibberellin regulated protein, and Protein glutamine dumper: LOC107761344, LOC107764695, LOC107767325, LOC107774527, LOC107777932, LOC107778254, LOC107780172, LOC107782174, LOC107786059, LOC107786963, LOC107787354, LOC107787476, LOC107788941, LOC107790809, LOC107798881, LOC107801591, LOC107805630, LOC107806616, LOC107810379, LOC107812130, LOC107813585, LOC107804473
Mixed, incl. Protein glutamine dumper, and Gibberellin regulated protein: LOC107761344, LOC107764695, LOC107767325, LOC107774527, LOC107777932, LOC107780172, LOC107782174, LOC107787354, LOC107787476, LOC107788941, LOC107790809, LOC107798881, LOC107801591, LOC107805630, LOC107812130, LOC107804473
Mixed, incl. Protein glutamine dumper, and Protein of unknown function (DUF620): LOC107767325, LOC107777932, LOC107780172, LOC107782174, LOC107787354, LOC107790809
Mixed, incl. Vernalization insensitive 3-like, and Protein glutamine dumper: LOC107774527, LOC107787476, LOC107788941, LOC107801591, LOC107805630, LOC107812130
Mixed, incl. Protein of unknown function DUF620, and Uncharacterized protein At4g22758-like: LOC107778254, LOC107786059, LOC107786963, LOC107806616, LOC107810379, LOC107813585
Mixed, incl. Protein glutamine dumper, and Ethylene-responsive binding factor-associated repression: LOC107770669, LOC107772252, LOC107775283, LOC107776852, LOC107778861, LOC107787078, LOC107801590, LOC107813029, LOC107816773, LOC107831572, LOC107831368
Mixed, incl. Protein of unknown function (DUF677), and Protein glutamine dumper: LOC107770669, LOC107775283, LOC107778861, LOC107813029, LOC107816773, LOC107831368
